# Glycerolipid metabolism - Arcobacter sp. L
KEGG pathway arc00561
Organism: Arcobacter sp. L (Prokaryotes > Bacteria > Campylobacterota > Arcobacter)
Derived from the reference map by orthology, which does not show that the pathway is active here.
Class: Metabolism > Lipid metabolism

[Reactions]
- 1-Acyl-sn-glycerol 3-phosphate => Phosphatidate. Phosphatidate + CoA <=> 1-Acyl-sn-glycerol 3-phosphate + Acyl-CoA (R02241, EC 2.3.1.51). Catalysed by 1-acyl-sn-glycerol-3-phosphate acyltransferase: ABLL_1165, ABLL_2615.
- Acyl phosphate + sn-Glycerol 3-phosphate => 1-Acyl-sn-glycerol 3-phosphate. Acyl phosphate + sn-Glycerol 3-phosphate <=> 1-Acyl-sn-glycerol 3-phosphate + Orthophosphate (R12241, EC 2.3.1.275). Catalysed by acyl phosphate:glycerol-3-phosphate acyltransferase: ABLL_2560.
- 1,2-Diacyl-sn-glycerol => Phosphatidate. ATP + 1,2-Diacyl-sn-glycerol <=> ADP + Phosphatidate (R02240, EC 2.7.1.107). Catalysed by diacylglycerol kinase (ATP): ABLL_2829.
- Acyl-[acyl-carrier protein] => Acyl phosphate. Acyl-[acyl-carrier protein] + Orthophosphate <=> Acyl phosphate + Acyl-carrier protein (R12240, EC 2.3.1.274). Catalysed by phosphate acyltransferase: ABLL_0405.
